Pathway: Peroxisome - Salinicoccus bachuensis
KEGG pathway sbah04146
Organism: Salinicoccus bachuensis (Prokaryotes > Bacteria > Bacilli > Salinicoccus)
The steps and any description are KEGG's general ones. This genome's genes are matched to them by orthology.
Only part of this genome's gene assignments is listed here.
Class: Cellular Processes > Transport and catabolism

[Genes]
* icd (RQP18_07720): isocitrate dehydrogenase [K00031; EC 1.1.1.42]
* RQP18_10555: catalase [K03781; EC 1.11.1.6]
